Peptidoglycan biosynthesis in Thiobacillus denitrificans ATCC 25259

Class: Cell wall biogenesis. Proteins placed by automatic annotation (unreviewed entries).

Member: glutamate racemase (EC 5.1.1.3). Genes: murI (Tbd_1522, Q3SIQ0)
  L-glutamate = D-glutamate [RHEA:12813]
Member: UDP-N-acetylmuramoyl-L-alanyl-D-glutamate--2,6-diaminopimelate ligase (EC 6.3.2.13). Genes: murE (Tbd_0114, Q3SMH8)
  UDP-N-acetyl-alpha-D-muramoyl-L-alanyl-D-glutamate + meso-2,6-diaminopimelate + ATP = UDP-N-acetyl-alpha-D-muramoyl-L-alanyl-gamma-D-glutamyl-meso-2,6-diaminopimelate + ADP + phosphate + H(+) [RHEA:23676]
Member: peptidoglycan glycosyltransferase (EC 2.4.99.28). Genes: mrdB (Tbd_0264, Q3SM33), Tbd_0201 (Q3SM95), ftsW (Tbd_0118, Q3SMH4)
  [GlcNAc-(1->4)-Mur2Ac(oyl-L-Ala-gamma-D-Glu-L-Lys-D-Ala-D-Ala)](n)-di-trans,octa-cis-undecaprenyl diphosphate + beta-D-GlcNAc-(1->4)-Mur2Ac(oyl-L-Ala-gamma-D-Glu-L-Lys-D-Ala-D-Ala)-di-trans,octa-cis-undecaprenyl diphosphate = [GlcNAc-(1->4)-Mur2Ac(oyl-L-Ala-gamma-D-Glu-L-Lys-D-Ala-D-Ala)](n+1)-di-trans,octa-cis-undecaprenyl diphosphate + di-trans,octa-cis-undecaprenyl diphosphate + H(+) [RHEA:23708]
Member: UDP-N-acetylmuramoyl-tripeptide--D-alanyl-D-alanine ligase (EC 6.3.2.10). Genes: murF (Tbd_0115, Q3SMH7)
  D-alanyl-D-alanine + UDP-N-acetyl-alpha-D-muramoyl-L-alanyl-gamma-D-glutamyl-meso-2,6-diaminopimelate + ATP = UDP-N-acetyl-alpha-D-muramoyl-L-alanyl-gamma-D-glutamyl-meso-2,6-diaminopimeloyl-D-alanyl-D-alanine + ADP + phosphate + H(+) [RHEA:28374]
Other members. Genes: murJ (Tbd_1855, Q3SHS5), Tbd_1217 (Q3SJI7), Tbd_0647 (Q3SL19), Tbd_0266 (Q3SM31), mrdA (Tbd_0263, Q3SM34), ftsI (Tbd_0113, Q3SMH9)
